Amino sugar and nucleotide sugar metabolism - Psilocybe cubensis (magic mushroom)
KEGG pathway pcub00520
Organism: Psilocybe cubensis (magic mushroom) (Eukaryotes > Fungi > Basidiomycetes > Agaricomycetes)
The steps and any description are KEGG's general ones. This genome's genes are matched to them by orthology.
Class: Metabolism > Carbohydrate metabolism

## UDP-GlcNAc biosynthesis, eukaryotes, Fru-6P => UDP-GlcNAc (module M00892, complete in this genome)
1. D-Fructose 6-phosphate => D-Glucosamine 6-phosphate. L-Glutamine + D-Fructose 6-phosphate <=> L-Glutamate + D-Glucosamine 6-phosphate (R00768, EC 2.6.1.16). Catalysed by glutamine---fructose-6-phosphate transaminase (isomerizing): JR316_0009192.
2. D-Glucosamine 6-phosphate => N-Acetyl-D-glucosamine 6-phosphate. Acetyl-CoA + D-Glucosamine 6-phosphate <=> CoA + N-Acetyl-D-glucosamine 6-phosphate (R02058, EC 2.3.1.4). Catalysed by glucosamine-phosphate N-acetyltransferase: JR316_0011376.
3. N-Acetyl-D-glucosamine 6-phosphate <=> N-Acetyl-alpha-D-glucosamine 1-phosphate (R08193, EC 5.4.2.3). Catalysed by phosphoacetylglucosamine mutase: JR316_0001046.
4. N-Acetyl-alpha-D-glucosamine 1-phosphate => UDP-N-acetyl-alpha-D-glucosamine. UTP + N-Acetyl-alpha-D-glucosamine 1-phosphate <=> Diphosphate + UDP-N-acetyl-alpha-D-glucosamine (R00416, EC 2.7.7.23). Catalysed by UDP-N-acetylglucosamine/UDP-N-acetylgalactosamine diphosphorylase: JR316_0000343.

## UDP-Glc biosynthesis, Glc => UDP-Glc (module M00549, complete in this genome)
1. alpha-D-Glucose => alpha-D-Glucose 6-phosphate. ATP + alpha-D-Glucose <=> ADP + alpha-D-Glucose 6-phosphate (R01786, EC 2.7.1.1). Catalysed by hexokinase: JR316_0012877, JR316_0004984.
2. alpha-D-Glucose 6-phosphate <=> D-Glucose 1-phosphate. D-Glucose 1-phosphate <=> alpha-D-Glucose 6-phosphate (R00959, EC 5.4.2.2). Catalysed by phosphoglucomutase: JR316_0008002.
3. D-Glucose 1-phosphate <=> UDP-glucose. UTP + D-Glucose 1-phosphate <=> Diphosphate + UDP-glucose (R00289, EC 2.7.7.9). Catalysed by UTP--glucose-1-phosphate uridylyltransferase: JR316_0001933, JR316_0001934.

## GDP-Man biosynthesis, Man => GDP-Man (module M01015, complete in this genome)
1. D-Mannose => D-Mannose 6-phosphate. ATP + D-Mannose <=> ADP + D-Mannose 6-phosphate (R01326, EC 2.7.1.1). Catalysed by hexokinase: JR316_0012877, JR316_0004984.
2. D-Mannose 6-phosphate <=> D-Mannose 1-phosphate (R01818, EC 5.4.2.8). Catalysed by phosphomannomutase: JR316_0008234, JR316_0008244.
3. D-Mannose 1-phosphate <=> GDP-mannose. GTP + D-Mannose 1-phosphate <=> Diphosphate + GDP-mannose (R00885, EC 2.7.7.13). Catalysed by mannose-1-phosphate guanylyltransferase: JR316_0002121.

## UDP-Xyl/L-Ara biosynthesis, UDP-Glc => UDP-Xyl => UDP-L-Ala (module M00997, partly present)
1. UDP-glucose => UDP-glucuronate. UDP-glucose + H2O + 2 NAD+ <=> UDP-glucuronate + 2 NADH + 2 H+ (R00286, EC 1.1.1.22). Catalysed by UDPglucose 6-dehydrogenase: JR316_0013062.
2. UDP-glucuronate => UDP-D-xylose. UDP-glucuronate <=> UDP-D-xylose + CO2 (R01384, EC 4.1.1.35). Catalysed by UDP-glucuronate decarboxylase: JR316_0004558.
3. UDP-D-xylose <=> UDP-L-arabinose. Reaction R01473. No gene is listed for this step.

## Further reactions
* N-Acetyl-alpha-D-galactosamine 1-phosphate <=> UDP-N-acetyl-D-galactosamine. UTP + N-Acetyl-alpha-D-galactosamine 1-phosphate <=> Diphosphate + UDP-N-acetyl-D-galactosamine (R10183, EC 2.7.7.83). Catalysed by UDP-N-acetylglucosamine/UDP-N-acetylgalactosamine diphosphorylase: JR316_0000343.
* D-Fructose 6-phosphate <=> D-Mannose 6-phosphate. D-Mannose 6-phosphate <=> D-Fructose 6-phosphate (R00772, EC 5.3.1.8). Catalysed by mannose-6-phosphate isomerase: JR316_0007687.
* alpha-D-Galactose 1-phosphate <=> UDP-alpha-D-galactose. UDP-glucose + alpha-D-Galactose 1-phosphate <=> D-Glucose 1-phosphate + UDP-alpha-D-galactose (R00955, EC 2.7.7.12). Catalysed by UDPglucose--hexose-1-phosphate uridylyltransferase: JR316_0003330.
* UDP-glucose <=> UDP-alpha-D-galactose (R00291, EC 5.1.3.2). Catalysed by UDP-glucose 4-epimerase: JR316_0000465.
* D-Glucosamine 6-phosphate => D-Fructose 6-phosphate. D-Glucosamine 6-phosphate + H2O <=> D-Fructose 6-phosphate + Ammonia (R00765, EC 3.5.99.6). Catalysed by glucosamine-6-phosphate deaminase: JR316_0002055.
* UDP-N-acetyl-alpha-D-glucosamine => Chitin. UDP-N-acetyl-alpha-D-glucosamine + Chitin <=> UDP + Chitin (R02335, EC 2.4.1.16). Catalysed by chitin synthase: JR316_0012933, JR316_0000402, JR316_0000540, JR316_0001906, JR316_0002201, JR316_0005169, JR316_0006684.
* Chitin => N-Acetyl-D-glucosamine. Chitin + H2O <=> N-Acetyl-D-glucosamine + Chitin (R01206, EC 3.2.1.14). Catalysed by chitinase: JR316_0002308, JR316_0011498.
* D-Glucosamine => D-Glucosamine 6-phosphate. ATP + D-Glucosamine <=> ADP + D-Glucosamine 6-phosphate (R01961, EC 2.7.1.1). Catalysed by hexokinase: JR316_0012877, JR316_0004984.
* Chitin => Chitobiose. Chitin + H2O <=> Chitobiose + Chitin (R02334, EC 3.2.1.14). Catalysed by chitinase: JR316_0002308, JR316_0011498.
* Chitobiose => N-Acetyl-D-glucosamine. Chitobiose + H2O <=> 2 N-Acetyl-D-glucosamine (R00022, EC 3.2.1.52). Catalysed by hexosaminidase: JR316_0006977, JR316_0006987.
* alpha-D-Glucose 6-phosphate <=> beta-D-Fructose 6-phosphate (R02740, EC 5.3.1.9). Catalysed by glucose-6-phosphate isomerase: JR316_0010256.
* alpha-D-Glucose 6-phosphate <=> D-Fructose 6-phosphate (R13199, EC 5.3.1.9). Catalysed by glucose-6-phosphate isomerase: JR316_0010256.
* 1,4-beta-D-Xylan => D-Xylose. D-Xylose + 1,4-beta-D-Xylan <=> 1,4-beta-D-Xylan + H2O (R01433, EC 3.2.1.37). Catalysed by xylan 1,4-beta-xylosidase: JR316_0004981.
* Arabinan => L-Arabinose. Arabinan + H2O <=> Arabinan + L-Arabinose (R01762, EC 3.2.1.55). Catalysed by non-reducing end alpha-L-arabinofuranosidase: JR316_0009895, JR316_0010185.
* GDP-L-fucose <=> GDP-4-dehydro-6-deoxy-D-mannose. GDP-L-fucose + NADP+ <=> GDP-4-dehydro-6-deoxy-D-mannose + NADPH + H+ (R05692, EC 1.1.1.271). Catalysed by GDP-L-fucose synthase: JR316_0013079.
* D-Fructose => D-Fructose 6-phosphate. ATP + D-Fructose <=> ADP + D-Fructose 6-phosphate (R00760, EC 2.7.1.1). Catalysed by hexokinase: JR316_0012877, JR316_0004984.

## Other genes on the map
* JR316_0000513: NADH-cytochrome b5 reductase 2 [K00326; EC 1.6.2.2]
* JR316_0000820: NADH-cytochrome b5 reductase 1 [K00326; EC 1.6.2.2]
* JR316_0013080: GDP-mannose 4,6 dehydratase [K01711; EC 4.2.1.47]

## Compounds on the reference map, across all species
UDP-glucose; D-Glucose; UDP-N-acetyl-alpha-D-glucosamine; UDP-alpha-D-galactose; D-Fructose 6-phosphate; D-Fructose; GDP-mannose; D-Glucose 1-phosphate; CMP-N-acetylneuraminate; N-Acetyl-D-glucosamine; D-Mannose; UDP-glucuronate; D-Xylose; UDP-D-xylose; D-Glucuronate; UDP-N-acetyl-D-galactosamine; D-Arabinose; L-Arabinose; alpha-D-Glucose; N-Acetylneuraminate; D-Mannose 6-phosphate; GDP-L-fucose; D-Glucosamine; D-Galacturonate; D-Glucosamine 6-phosphate; N-Acetyl-D-glucosamine 6-phosphate; GDP-glucose; alpha-D-Galactose 1-phosphate; Chitin; ADP-glucose; CDP-glucose; UDP-D-galacturonate; D-Mannose 1-phosphate; N-Acetyl-D-mannosamine; alpha-D-Glucose 6-phosphate; Pectin; Chitosan; UDP-L-arabinose; GDP-D-mannuronate; alpha-D-Galactose; Ferricytochrome b5; Ferrocytochrome b5; L-Fucose; UDP-N-acetylmuramate; N-Acetyl-D-galactosamine; UDP-N-acetyl-D-mannosamine; CDP-4-dehydro-6-deoxy-D-glucose; GDP-4-dehydro-6-deoxy-D-mannose; UDP-apiose; Chitobiose; CDP-abequose; UDP-L-rhamnose; GDP-L-galactose; 1,4-beta-D-Xylan; Arabinan; N-Acetylmuramate; GDP-6-deoxy-D-talose; L-Fucose 1-phosphate; GDP-6-deoxy-D-mannose; N-Glycoloyl-neuraminate; CDP-3,6-dideoxy-D-glucose; CDP-3,6-dideoxy-D-mannose; CMP-N-glycoloylneuraminate; UDP-alpha-D-galactofuranose; beta-L-Arabinose 1-phosphate; 1-Phospho-alpha-D-galacturonate; UDP-4-dehydro-6-deoxy-D-glucose; N-Acetyl-D-mannosamine 6-phosphate; CDP-4-dehydro-3,6-dideoxy-D-glucose; N-Acetyl-alpha-D-glucosamine 1-phosphate; UDP-N-acetyl-2-amino-2-deoxy-D-glucuronate; UDP-2-acetamido-4-dehydro-2,6-dideoxyglucose; UDP-2-acetamido-4-amino-2,4,6-trideoxy-alpha-D-glucose; UDP-N-acetyl-3-(1-carboxyvinyl)-D-glucosamine; D-Glucuronate 1-phosphate; D-Glucosaminide; alpha-D-Glucosamine 1-phosphate; UDP-N-acetyl-D-mannosaminouronate; N-Acetylneuraminate 9-phosphate; D-Galactosamine 6-phosphate; UDP-6-sulfoquinovose; UDP-N-acetyl-D-galactosaminuronic acid; GDP-L-gulose; UDP-L-Ara4N; UDP-L-Ara4FN; UDP-L-Ara4O; Undecaprenyl phosphate alpha-L-Ara4FN; Undecaprenyl phosphate alpha-L-Ara4N; alpha-D-Arabinopyranose 1-phosphate; N-Acetylmuramic acid 6-phosphate; GDP-D-arabinopyranose; CDP-4-dehydro-3,6-dideoxy-D-glucose epimer; CDP-ascarylose; UDP-4-keto-rhamnose; N-Acetyl-alpha-D-galactosamine 1-phosphate; UDP-L-arabinofuranose; UDP-2,3-diacetamido-2,3-dideoxy-alpha-D-glucuronate; UDP-2,3-diacetamido-2,3-dideoxy-alpha-D-mannuronate; 1,6-Anhydro-N-acetyl-beta-muramate; UDP-2-acetamido-2,6-dideoxy-beta-L-arabino-hexos-4-ulose; UDP-4-amino-4,6-dideoxy-N-acetyl-beta-L-altrosamine; UDP-2,4-bis(acetamido)-2,4,6-trideoxy-beta-L-altropyranose; 2,4-Bis(acetamido)-2,4,6-trideoxy-beta-L-altropyranose; Pseudaminic acid; CMP-pseudaminic acid; UDP-N,N'-diacetylbacillosamine; UDP-2-acetamido-3-amino-2,3-dideoxy-alpha-D-glucuronate; UDP-2-acetamido-2-deoxy-alpha-D-ribo-hex-3-uluronate; N,N'-Diacetyllegionaminate; CMP-N,N'-diacetyllegionaminate; 2,4-Diacetamido-2,4,6-trideoxy-D-mannopyranose; GDP-4-amino-4,6-dideoxy-alpha-D-mannose; GDP-4-acetamido-4,6-dideoxy-alpha-D-mannose; 3-Deoxy-D-glycero-D-galacto-non-2-ulopyranosonate; N-Acetylmuramic acid alpha-1-phosphate; 3-Deoxy-D-glycero-D-galacto-non-2-ulopyranosonate 9-phosphate; CMP-3-deoxy-D-glycero-D-galacto-non-2-ulopyranosonate; alpha-D-Galactosamine 1-phosphate

## Modules complete in this genome
* UDP-Glc biosynthesis, Glc => UDP-Glc (M00549)
* UDP-Gal biosynthesis, Gal => UDP-Gal (M00554)
* UDP-GlcNAc biosynthesis, eukaryotes, Fru-6P => UDP-GlcNAc (M00892)
* GDP-Man biosynthesis, Man => GDP-Man (M01015)
* GDP-Man biosynthesis, Fru-6P => GDP-Man (M01000)

## Related pathways
* Glycolysis / Gluconeogenesis; Pentose and glucuronate interconversions; Fructose and mannose metabolism; Galactose metabolism; Ascorbate and aldarate metabolism; Starch and sucrose metabolism; N-Glycan biosynthesis
